# Terpenoid backbone biosynthesis - Qipengyuania aurantiaca
KEGG pathway qar00900
Organism: Qipengyuania aurantiaca (Prokaryotes > Bacteria > Alphaproteobacteria > Qipengyuania)
Projected from a reference pathway through KEGG orthologs, so not all of it need apply to this organism.
Only part of this genome's gene assignments is listed here.
Class: Metabolism > Metabolism of terpenoids and polyketides

[C5 isoprenoid biosynthesis, non-mevalonate pathway (module M00096, partly present)]
1. D-Glyceraldehyde 3-phosphate + Pyruvate <=> 1-Deoxy-D-xylulose 5-phosphate. Pyruvate + D-Glyceraldehyde 3-phosphate <=> 1-Deoxy-D-xylulose 5-phosphate + CO2 (R05636, EC 2.2.1.7). Catalysed by 1-deoxy-D-xylulose-5-phosphate synthase: dxs (K3148_05810).
2. 1-Deoxy-D-xylulose 5-phosphate => 2-C-Methyl-D-erythritol 4-phosphate. 2-C-Methyl-D-erythritol 4-phosphate + NADP+ <=> 1-Deoxy-D-xylulose 5-phosphate + NADPH + H+ (R05688, EC 1.1.1.267). Catalysed by 1-deoxy-D-xylulose-5-phosphate reductoisomerase: dxr (K3148_10590).
3. 2-C-Methyl-D-erythritol 4-phosphate => 4-(Cytidine 5'-diphospho)-2-C-methyl-D-erythritol. 2-C-Methyl-D-erythritol 4-phosphate + CTP <=> 4-(Cytidine 5'-diphospho)-2-C-methyl-D-erythritol + Diphosphate (R05633, EC 2.7.7.60). Catalysed by 2-C-methyl-D-erythritol 4-phosphate cytidylyltransferase / 2-C-methyl-D-erythritol 2,4-cyclodiphosphate synthase: K3148_12415.
4. 4-(Cytidine 5'-diphospho)-2-C-methyl-D-erythritol => 2-Phospho-4-(cytidine 5'-diphospho)-2-C-methyl-D-erythritol. 4-(Cytidine 5'-diphospho)-2-C-methyl-D-erythritol + ATP <=> 2-Phospho-4-(cytidine 5'-diphospho)-2-C-methyl-D-erythritol + ADP (R05634, EC 2.7.1.148). Catalysed by 4-diphosphocytidyl-2-C-methyl-D-erythritol kinase: K3148_12925.
5. 2-Phospho-4-(cytidine 5'-diphospho)-2-C-methyl-D-erythritol => 2-C-Methyl-D-erythritol 2,4-cyclodiphosphate. 2-Phospho-4-(cytidine 5'-diphospho)-2-C-methyl-D-erythritol <=> 2-C-Methyl-D-erythritol 2,4-cyclodiphosphate + CMP (R05637, EC 4.6.1.12). Catalysed by 2-C-methyl-D-erythritol 4-phosphate cytidylyltransferase / 2-C-methyl-D-erythritol 2,4-cyclodiphosphate synthase: K3148_12415.
6. 2-C-Methyl-D-erythritol 2,4-cyclodiphosphate => 1-Hydroxy-2-methyl-2-butenyl 4-diphosphate. 2-C-Methyl-D-erythritol 2,4-cyclodiphosphate + 2 Reduced ferredoxin <=> 1-Hydroxy-2-methyl-2-butenyl 4-diphosphate + H2O + 2 Oxidized ferredoxin (R08689, EC 1.17.7.1). Catalysed by (E)-4-hydroxy-3-methylbut-2-enyl-diphosphate synthase: ispG (K3148_03575). Alternatively: 1-Hydroxy-2-methyl-2-butenyl 4-diphosphate + H2O + Oxidized flavodoxin <=> 2-C-Methyl-D-erythritol 2,4-cyclodiphosphate + Reduced flavodoxin (R10859, EC 1.17.7.3). Catalysed by (E)-4-hydroxy-3-methylbut-2-enyl-diphosphate synthase: ispG.
7. 1-Hydroxy-2-methyl-2-butenyl 4-diphosphate => Isopentenyl diphosphate. 1-Hydroxy-2-methyl-2-butenyl 4-diphosphate + 2 Reduced ferredoxin + 2 H+ <=> Isopentenyl diphosphate + 2 Oxidized ferredoxin + H2O (R05884, EC 1.17.7.4). Catalysed by 4-hydroxy-3-methylbut-2-en-1-yl diphosphate reductase: ispH (K3148_01850).
8. Isopentenyl diphosphate <=> Dimethylallyl diphosphate. Reaction R01123.

[C10-C20 isoprenoid biosynthesis, bacteria (module M00364, partly present)]
1. Dimethylallyl diphosphate + Isopentenyl diphosphate => Geranyl diphosphate. Dimethylallyl diphosphate + Isopentenyl diphosphate <=> Diphosphate + Geranyl diphosphate (R01658, EC 2.5.1.1). Catalysed by farnesyl diphosphate synthase: K3148_13660; geranylgeranyl diphosphate synthase, type II: K3148_10825.
2. Geranyl diphosphate + Isopentenyl diphosphate => trans,trans-Farnesyl diphosphate. Geranyl diphosphate + Isopentenyl diphosphate <=> Diphosphate + trans,trans-Farnesyl diphosphate (R02003, EC 2.5.1.10). Catalysed by farnesyl diphosphate synthase: K3148_13660; geranylgeranyl diphosphate synthase, type II: K3148_10825.
3. trans,trans-Farnesyl diphosphate + Isopentenyl diphosphate => Geranylgeranyl diphosphate. trans,trans-Farnesyl diphosphate + Isopentenyl diphosphate <=> Diphosphate + Geranylgeranyl diphosphate (R02061, EC 2.5.1.29). Catalysed by geranylgeranyl diphosphate synthase, type II: K3148_10825.

[Further reactions]
* Acetyl-CoA <=> Acetoacetyl-CoA. 2 Acetyl-CoA <=> CoA + Acetoacetyl-CoA (R00238, EC 2.3.1.9). Catalysed by acetyl-CoA C-acetyltransferase: K3148_01490, K3148_06860, K3148_10850, K3148_12770.
* 1-Hydroxy-2-methyl-2-butenyl 4-diphosphate => Dimethylallyl diphosphate. Dimethylallyl diphosphate + 2 Oxidized ferredoxin + H2O <=> 1-Hydroxy-2-methyl-2-butenyl 4-diphosphate + 2 Reduced ferredoxin + 2 H+ (R08210, EC 1.17.7.4). Catalysed by 4-hydroxy-3-methylbut-2-en-1-yl diphosphate reductase: ispH.
* trans,trans-Farnesyl diphosphate => di-trans,poly-cis-Undecaprenyl diphosphate. trans,trans-Farnesyl diphosphate + 8 Isopentenyl diphosphate <=> di-trans,poly-cis-Undecaprenyl diphosphate + 8 Diphosphate (R06447, EC 2.5.1.31). Catalysed by undecaprenyl diphosphate synthase: uppS (K3148_10580).
* trans,trans-Farnesyl diphosphate => all-trans-Octaprenyl diphosphate. trans,trans-Farnesyl diphosphate + 5 Isopentenyl diphosphate <=> all-trans-Octaprenyl diphosphate + 5 Diphosphate (R09248, EC 2.5.1.90). Catalysed by octaprenyl-diphosphate synthase: K3148_10335.
